Exchange and demand reactions in Alteribacillus iranensis DSM 23995
Subsystem of EMBL GEMs Alteribacillus iranensis DSM 23995, a genome-scale metabolic model of Alteribacillus iranensis DSM 23995. It holds 147 reactions.

Boundary reactions, extracellular space, both ways: D-Glucose; H2O; H+; 2-Phosphoglycolate; L-Leucine; 3-Methylbutanoic acid; L-alanine-D-glutamate-meso-2,6-diaminoheptanedioate; 4-Hydroxybenzaldehyde; 4-Hydroxybenzoate; Chloride; L-alanine-D-glutamate-meso-2,6-diaminoheptanedioate-D-alanine; 6-Phospho-D-gluconate; L-Arabinose; L Arabinitol; 4-Aminobutanoate; Acetoacetate; Acetaldehyde; Acetate; Choline; N-Acetylneuraminate; Phosphate; R Acetoin; Ammonium; L-Malate; D-Alanyl-D-alanine; L-Cysteine; D-Alanine; L-Glutamine; L-Threonine; L-Arginine; Allantoin; Cys-Gly; N-Acetyl-D-glucosamine(anhydrous)N-Acetylmuramic acid; Fe3+; L-Lysine; Ornithine; L-Aspartate; L-Phenylalanine; Potassium; L-Proline; Beta-Alanine; Methanol; Butanesulfonate; Butyrate (n-C4:0); Benzaldehyde; Benzoate; Calcium; 1,5-Diaminopentane; Catechol; Citrate; Magnesium; Mn2+; Co2+; Zinc; Succinate; Formate; Oxalate; CO2; Cytosine; Cu2+; Cyanate; O2; L-Glutamate; Cytidine; Deoxycytidine; D-Lactate; D-Galacturonate; Ethanolamine; Ethanol; H2; Fe2+; D-Galactose; Galactitol; Reduced glutathione; D-Glucuronate; Glycerol 3-phosphate; D-Glyceraldehyde; Glycine betaine; Glycerol; Guanine; Hydrogen sulfide; Protoheme; Hexanesulfonate; L-Histidine; 4-Hydroxyphenylacetate; Hypoxanthine; Hexanoate (n-C6:0); Taurine; L-Isoleucine; Myo-Inositol; L-Lactate; D-Malate; D-Mannose 1-phosphate; D-Mannose 6-phosphate; Two linked disacharide pentapeptide murein units (uncrosslinked, middle of chain); Two disacharide linked murein units, pentapeptide crosslinked tetrapeptide (A2pm->D-ala) (middle of chain); Two disacharide linked murein units, pentapeptide corsslinked tripeptide (A2pm->A2pm) (middle of chain); Three linked disacharide pentapeptide murein units (uncrosslinked, middle of chain); Three disacharide linked murein units (pentapeptide crosslinked tetrapeptide (A2pm->D-ala) tetrapeptide corsslinked tetrapeptide (A2pm->D-ala)) (middle of chain); Two disacharide linked murein units, tetrapeptide corsslinked tetrapeptide (A2pm->D-ala) (middle of chain); Three disacharide linked murein units (tetrapeptide crosslinked tetrapeptide (A2pm->D-ala) & tetrapeptide corsslinked tetrapeptide (A2pm->D-ala)) (middle of chain); Two linked disacharide pentapeptide and tetrapeptide murein units (uncrosslinked, middle of chain); Two linked disacharide tetrapeptide murein units (uncrosslinked, middle of chain); Two linked disacharide tetrapeptide and tripeptide murein units (uncrosslinked, middle of chain); Two linked disacharide pentapeptide and tripeptide murein units (uncrosslinked, middle of chain); L-Methionine; L Methionine S oxide; L methionine R oxide; Molybdate; Undecaprenyl-diphospho-N-acetylmuramoyl-(N-acetylglucosamine)-L-ala-D-glu-meso-2,6-diaminopimeloyl-D-ala-D-ala; Undecaprenyl diphosphate; Methanesulfonate; Nitrite; Nitrate; Nitric oxide; Uridine; Undecaprenyl diphosphate galactose-rhamnose-mannose-abequose-acetyl; Phenylacetic acid; Phthiocerol dimycocerosate A (Mtb); (R)-Pantothenate; Propionate (n-C3:0); Phenylpropanoate; Putrescine; Pyridoxine; Pyruvate; Sulfate; Urate; L-Tryptophan; L-Tyrosine; L-Valine; Spermidine; Urea; Sulfur; Sucrose; L-tartrate; Thymidine; Toluene; Thiosulfate; Undecaprenyl phosphate; Uracil; Xanthine.
Boundary reactions, cytosol, leaves the system: P-Cresol; 5'-deoxyribose; Bis-molybdopterin guanine dinucleotide; Lipoate (protein bound); (2R,4S)-2-methyl-2,3,3,4-tetrahydroxytetrahydrofuran; Siroheme.